Organism: Leptospira wolbachii serovar Codice str. CDC. Proteins placed by automatic annotation (unreviewed entries).

Member: apolipoprotein N-acyltransferase (EC 2.3.1.269). Genes: lnt (LEP1GSC195_2439, R9A3C3), lnt (LEP1GSC195_0505, R9A8U0)
  N-terminal S-1,2-diacyl-sn-glyceryl-L-cysteinyl-[lipoprotein] + a glycerophospholipid = N-acyl-S-1,2-diacyl-sn-glyceryl-L-cysteinyl-[lipoprotein] + a 2-acyl-sn-glycero-3-phospholipid + H(+) [RHEA:48228]

Pathway: lipoprotein biosynthesis (N-acyl transfer) (protein modification) in Leptospira wolbachii serovar Codice str. CDC.
